Pathway: Arginine biosynthesis - Agrobacterium larrymoorei
KEGG pathway alf00220
Organism: Agrobacterium larrymoorei (Prokaryotes > Bacteria > Alphaproteobacteria > Agrobacterium)
Genes are placed on KEGG's reference pathway by orthology. The organism may not use every step.
Class: Metabolism > Amino acid metabolism

[Ornithine biosynthesis, glutamate => ornithine (module M00028, complete in this genome)]
1) L-Glutamate => N-Acetyl-L-glutamate. Acetyl-CoA + L-Glutamate <=> CoA + N-Acetyl-L-glutamate (R00259, EC 2.3.1.1). Catalysed by glutamate N-acetyltransferase / amino-acid N-acetyltransferase: argJ (CFBP5473_17980).
2) N-Acetyl-L-glutamate => N-Acetyl-L-glutamate 5-phosphate. ATP + N-Acetyl-L-glutamate <=> ADP + N-Acetyl-L-glutamate 5-phosphate (R02649, EC 2.7.2.8). Catalysed by acetylglutamate kinase: argB (CFBP5473_14025).
3) N-Acetyl-L-glutamate 5-phosphate => N-Acetyl-L-glutamate 5-semialdehyde. N-Acetyl-L-glutamate 5-semialdehyde + Orthophosphate + NADP+ <=> N-Acetyl-L-glutamate 5-phosphate + NADPH + H+ (R03443, EC 1.2.1.38). Catalysed by N-acetyl-gamma-glutamyl-phosphate reductase: argC (CFBP5473_09365).
4) N-Acetyl-L-glutamate 5-semialdehyde => N-Acetylornithine. N-Acetylornithine + 2-Oxoglutarate <=> N-Acetyl-L-glutamate 5-semialdehyde + L-Glutamate (R02283, EC 2.6.1.11). Catalysed by acetylornithine/N-succinyldiaminopimelate aminotransferase: CFBP5473_13700.
5) N-Acetylornithine => L-Ornithine. N-Acetylornithine + H2O <=> Acetate + L-Ornithine (R00669, EC 3.5.1.16). Catalysed by acetylornithine deacetylase: CFBP5473_14800. Alternatively: N-Acetylornithine + L-Glutamate <=> L-Ornithine + N-Acetyl-L-glutamate (R02282, EC 2.3.1.35). Catalysed by glutamate N-acetyltransferase / amino-acid N-acetyltransferase: argJ.

[Arginine biosynthesis, ornithine => arginine (module M00844, complete in this genome)]
1) Carbamoyl phosphate + L-Ornithine => L-Citrulline. Carbamoyl phosphate + L-Ornithine <=> Orthophosphate + L-Citrulline (R01398, EC 2.1.3.3). Catalysed by ornithine carbamoyltransferase: argF (CFBP5473_13695).
2) L-Citrulline + L-Aspartate => N-(L-Arginino)succinate. ATP + L-Citrulline + L-Aspartate <=> AMP + Diphosphate + N-(L-Arginino)succinate (R01954, EC 6.3.4.5). Catalysed by argininosuccinate synthase: CFBP5473_02060.
3) N-(L-Arginino)succinate => L-Arginine + Fumarate. N-(L-Arginino)succinate <=> Fumarate + L-Arginine (R01086, EC 4.3.2.1). Catalysed by argininosuccinate lyase: argH (CFBP5473_18120).

[Ornithine-ammonia cycle (module M00978, partly present)]
1) Ammonia => L-Glutamine. ATP + L-Glutamate + Ammonia <=> ADP + Orthophosphate + L-Glutamine (R00253, EC 6.3.1.2). Catalysed by glutamine synthetase: glnA (CFBP5473_07500), CFBP5473_00140, CFBP5473_04285, CFBP5473_12645, CFBP5473_05290.
2) L-Glutamine => Carbamoyl phosphate. 2 ATP + L-Glutamine + HCO3- + H2O <=> 2 ADP + Orthophosphate + L-Glutamate + Carbamoyl phosphate (R00575, EC 6.3.5.5). Catalysed by carbamoyl-phosphate synthase large subunit: carB (CFBP5473_05095); carbamoyl-phosphate synthase small subunit: carA (CFBP5473_05125).
3) Carbamoyl phosphate => L-Citrulline. Reaction R01398 (argF), as in step 1 of module M00844.
4) L-Citrulline => N-(L-Arginino)succinate. Reaction R01954 (CFBP5473_02060), as in step 2 of module M00844.
5) N-(L-Arginino)succinate => L-Arginine. Reaction R01086 (argH), as in step 3 of module M00844.
6) L-Arginine => CO2 + Ammonia. Reaction R13308. No gene is listed for this step.

[Further reactions]
* N-Acetyl-L-citrulline => L-Citrulline. N-Acetyl-L-citrulline + H2O <=> Acetate + L-Citrulline (R09107, EC 3.5.1.16). Catalysed by acetylornithine deacetylase: CFBP5473_14800.
* L-Arginine => L-Ornithine + Urea. L-Arginine + H2O <=> L-Ornithine + Urea (R00551, EC 3.5.3.1). Catalysed by arginase: rocF (CFBP5473_20465), rocF (CFBP5473_23925).
* L-Glutamate <=> Ammonia. L-Glutamate + NAD+ + H2O <=> 2-Oxoglutarate + Ammonia + NADH + H+ (R00243, EC 1.4.1.2). Catalysed by glutamate dehydrogenase: CFBP5473_01525.
* L-Glutamine => Ammonia. L-Glutamine + H2O <=> L-Glutamate + Ammonia (R00256, EC 3.5.1.2, 6.3.5.5). Catalysed by glutaminase: CFBP5473_07010; carbamoyl-phosphate synthase large subunit: carB; carbamoyl-phosphate synthase small subunit: carA; phosphoribosylformylglycinamidine synthase subunit PurQ / glutaminase: purQ (CFBP5473_06780).
* Urea-1-carboxylate => CO2. Urea-1-carboxylate + H2O <=> 2 CO2 + 2 Ammonia (R00005, EC 3.5.1.54). Catalysed by allophanate hydrolase: atzF (CFBP5473_16415).
* Urea => Ammonia + HCO3-. Urea + 2 H2O <=> HCO3- + 2 Ammonia (R13420, EC 3.5.1.5). Catalysed by urease subunit alpha: ureC (CFBP5473_04360); urease subunit beta: CFBP5473_04345; urease subunit gamma: CFBP5473_04335.
* 2-Oxoglutarate => L-Glutamate. L-Aspartate + 2-Oxoglutarate <=> Oxaloacetate + L-Glutamate (R00355, EC 2.6.1.1). Catalysed by aspartate aminotransferase: CFBP5473_04960, CFBP5473_24710, CFBP5473_21675, CFBP5473_23540.

[Modules complete in this genome]
* Ornithine biosynthesis, glutamate => ornithine (M00028)
* Arginine biosynthesis, ornithine => arginine (M00844)
